Organism: Arabidopsis thaliana
Source: MapMan bin assignment (MapMan store resource 532)

Genes assigned to this bin (2):
- IMS1 (2-isopropylmalate synthase 1)
- MAML-4 (methylthioalkylmalate synthase-like 4)

MapMan bin: Amino acid metabolism > pyruvate group amino acid biosynthesis > pyruvate-derived amino acids > leucine > 2-isopropylmalate synthase activity > 2-isopropylmalate synthase (IPMS)
Identifier: 4.3.2.5.1.1
Parent bin: Amino acid metabolism > pyruvate group amino acid biosynthesis > pyruvate-derived amino acids > leucine > 2-isopropylmalate synthase activity
